Organism: Solanum tuberosum
Source: MapMan bin assignment (Mercator4 v7, UniTato)

Genes assigned to this bin (2):
- Soltu.DM.08G004740
- Soltu.DM.08G029030

MapMan bin: 23 > 2 > 5 > 1
Identifier: 23.2.5.1
Parent bin: 23 > 2 > 5
